MapMan bin: Protein modification > glycosylation > N-linked glycosylation > dolichol-phosphate-linked oligosaccharide precursor assembly > alpha-1,3-mannosyltransferase (ALG3)
Species: Davidia involucrata
Database: MapMan bin assignment (PLAZA 5.0)
Identifier: 18.1.1.4.7
Parent bin: Protein modification > glycosylation > N-linked glycosylation > dolichol-phosphate-linked oligosaccharide precursor assembly

Genes assigned to this bin (1):
- Dinv19717
